A KEGG organism pathway
Organism: Aquabacterium sp. J223 (Prokaryotes > Bacteria > Betaproteobacteria > Aquabacterium)
Derived from the reference map by orthology, which does not show that the pathway is active here.
Only part of this genome's gene assignments is listed here.

Reactions
* 2-Phospho-D-glycerate <=> 3-Phospho-D-glycerate (R01518, EC 5.4.2.11). Catalysed by 2,3-bisphosphoglycerate-dependent phosphoglycerate mutase: gpmA (LRS07_21270).
* Formaldehyde => Formate. Formaldehyde + NAD+ + H2O <=> Formate + NADH + H+ (R00604, EC 1.2.1.46). Catalysed by glutathione-independent formaldehyde dehydrogenase: fdhA (LRS07_20040).

This pathway is Methane metabolism - Aquabacterium sp. J223.
KEGG pathway aqj00680
Class: Metabolism > Energy metabolism
